L-valine biosynthesis in Pseudoalteromonas piscicida

Class: Amino-acid biosynthesis. Proteins placed by automatic annotation (unreviewed entries).

Sub-pathway: L-valine from pyruvate
Step 1 of 4: acetolactate synthase (EC 2.2.1.6). Genes: ilvB (CEX98_17250, A0A2A5JM07), CEX98_17245 (A0A2A5JMK1), CEX98_15430 (A0A2A5JN71)
  2 pyruvate + H(+) = (2S)-2-acetolactate + CO2 [RHEA:25249]
Step 2 of 4: ketol-acid reductoisomerase (NADP(+)) (EC 1.1.1.86); ketol-acid reductoisomerase [NAD(P)(+)] (EC 1.1.1.383). Genes: ilvC (CEX98_02250, A0A2A5JV97)
  (2R)-2,3-dihydroxy-3-methylbutanoate + NADP(+) = (2S)-2-acetolactate + NADPH + H(+) [RHEA:22068]
  (2R,3R)-2,3-dihydroxy-3-methylpentanoate + NADP(+) = (S)-2-ethyl-2-hydroxy-3-oxobutanoate + NADPH + H(+) [RHEA:13493]
Step 3 of 4: dihydroxy-acid dehydratase (EC 4.2.1.9). Genes: ilvD (CEX98_15445, A0A2A5JMW0)
  (2R,3R)-2,3-dihydroxy-3-methylpentanoate = (S)-3-methyl-2-oxopentanoate + H2O [RHEA:27694]
  (2R)-2,3-dihydroxy-3-methylbutanoate = 3-methyl-2-oxobutanoate + H2O [RHEA:24809]
Step 4 of 4: branched-chain-amino-acid transaminase (EC 2.6.1.42). Genes: CEX98_16350 (A0A2A5JMQ9)
  L-leucine + 2-oxoglutarate = 4-methyl-2-oxopentanoate + L-glutamate [RHEA:18321]
  L-isoleucine + 2-oxoglutarate = (S)-3-methyl-2-oxopentanoate + L-glutamate [RHEA:24801]
  L-valine + 2-oxoglutarate = 3-methyl-2-oxobutanoate + L-glutamate [RHEA:24813]
Step 4 of 4: branched-chain-amino-acid transaminase (EC 2.6.1.42). Genes: ilvE (CEX98_15440, A0A2A5JNE9)
  L-valine + 2-oxoglutarate = 3-methyl-2-oxobutanoate + L-glutamate [RHEA:24813]
  L-leucine + 2-oxoglutarate = 4-methyl-2-oxopentanoate + L-glutamate [RHEA:18321]
  L-isoleucine + 2-oxoglutarate = (S)-3-methyl-2-oxopentanoate + L-glutamate [RHEA:24801]
